Organism: Cucumis sativus
Source: MapMan bin assignment (MapMan store resource 536)

Protein complex (13):
csav3_1g000600 csav3_1g015740 csav3_1g041860 csav3_1g045230 csav3_2g014900 csav3_5g014200 csav3_5g032420 csav3_6g006250 csav3_6g009600 csav3_6g014170 csav3_6g017330 csav3_6g048260 csav3_7g002490

Protein (GRIK) of complex (1):
csav3_6g013850

Protein (FLZ) of complex (20):
csav3_4g004800, csav3_6g023890, csav3_3g014820, csav3_4g028720, csav3_3g010480, csav3_ung193490, csav3_7g027960, csav3_2g010910, csav3_1g041300, csav3_3g026200, csav3_3g002120, csav3_5g023590, csav3_7g022420, csav3_3g046800, csav3_7g034000, csav3_2g031580, csav3_3g025160, csav3_2g009080, csav3_3g049670, csav3_6g045620

MapMan bin: Multi-process regulation > SnRK1-kinase regulatory system
Identifier: 27.3
Parent bin: Multi-process regulation
Child terms with annotated genes: Multi-process regulation > SnRK1-kinase regulatory system > SnRK1 protein kinase complex (13); Multi-process regulation > SnRK1-kinase regulatory system > regulatory protein kinase (GRIK) of SnRK1 complex (1); Multi-process regulation > SnRK1-kinase regulatory system > regulatory protein (FLZ) of SnRK1 complex (20)
